A KEGG organism pathway
Organism: Naumovozyma castellii (Eukaryotes > Fungi > Ascomycetes > Saccharomycetes)
Projected from a reference pathway through KEGG orthologs, so not all of it need apply to this organism.

Reactions:
1-Phosphatidyl-D-myo-inositol => 1,2-Diacyl-sn-glycerol + Inositol 1-phosphate. 1-Phosphatidyl-D-myo-inositol + H2O <=> Inositol 1-phosphate + 1,2-Diacyl-sn-glycerol (R03332, EC 3.1.4.11). Catalysed by phosphatidylinositol phospholipase C, delta: NCAS0D02230 (NCAS_0D02230).
1-Phosphatidyl-D-myo-inositol => 1-Phosphatidyl-1D-myo-inositol 4-phosphate. ATP + 1-Phosphatidyl-D-myo-inositol <=> ADP + 1-Phosphatidyl-1D-myo-inositol 4-phosphate (R03361, EC 2.7.1.67). Catalysed by phosphatidylinositol 4-kinase A: NCAS0A05930 (NCAS_0A05930); phosphatidylinositol 4-kinase type 2: NCAS0A09520 (NCAS_0A09520); phosphatidylinositol 4-kinase B: NCAS0A00620 (NCAS_0A00620).
1-Phosphatidyl-1D-myo-inositol 4-phosphate => 1-Phosphatidyl-D-myo-inositol 4,5-bisphosphate. ATP + 1-Phosphatidyl-1D-myo-inositol 4-phosphate <=> ADP + 1-Phosphatidyl-D-myo-inositol 4,5-bisphosphate (R03469, EC 2.7.1.68). Catalysed by 1-phosphatidylinositol-4-phosphate 5-kinase: NCAS0B02920 (NCAS_0B02920), NCAS0C02720 (NCAS_0C02720).
1-Phosphatidyl-D-myo-inositol 4,5-bisphosphate => D-myo-Inositol 1,4,5-trisphosphate + 1,2-Diacyl-sn-glycerol. 1-Phosphatidyl-D-myo-inositol 4,5-bisphosphate + H2O <=> D-myo-Inositol 1,4,5-trisphosphate + 1,2-Diacyl-sn-glycerol (R03435, EC 3.1.4.11). Catalysed by phosphatidylinositol phospholipase C, delta: NCAS0D02230.
1-Phosphatidyl-D-myo-inositol 4,5-bisphosphate => 1-Phosphatidyl-1D-myo-inositol 4-phosphate. 1-Phosphatidyl-D-myo-inositol 4,5-bisphosphate + H2O <=> 1-Phosphatidyl-1D-myo-inositol 4-phosphate + Orthophosphate (R04404, EC 3.1.3.36). Catalysed by synaptojanin: NCAS0A13120 (NCAS_0A13120), NCAS0B06910 (NCAS_0B06910), NCAS0G02600 (NCAS_0G02600).
1-Phosphatidyl-1D-myo-inositol 3-phosphate => 1-Phosphatidyl-D-myo-inositol. 1-Phosphatidyl-1D-myo-inositol 3-phosphate + H2O <=> 1-Phosphatidyl-D-myo-inositol + Orthophosphate (R03363, EC 3.1.3.67). Catalysed by phosphatidylinositol-3,4,5-trisphosphate 3-phosphatase and dual-specificity protein phosphatase PTEN: NCAS0G02390 (NCAS_0G02390).
1-Phosphatidyl-D-myo-inositol => 1-Phosphatidyl-1D-myo-inositol 3-phosphate. ATP + 1-Phosphatidyl-D-myo-inositol <=> ADP + 1-Phosphatidyl-1D-myo-inositol 3-phosphate (R03362, EC 2.7.1.137). Catalysed by phosphatidylinositol 3-kinase: NCAS0C02830 (NCAS_0C02830).
1-Phosphatidyl-1D-myo-inositol 3-phosphate => 1-Phosphatidyl-1D-myo-inositol 3,5-bisphosphate. ATP + 1-Phosphatidyl-1D-myo-inositol 3-phosphate <=> ADP + 1-Phosphatidyl-1D-myo-inositol 3,5-bisphosphate (R05802, EC 2.7.1.150). Catalysed by 1-phosphatidylinositol-3-phosphate 5-kinase: NCAS0D00550 (NCAS_0D00550).
1-Phosphatidyl-1D-myo-inositol 3,5-bisphosphate => 1-Phosphatidyl-1D-myo-inositol 5-phosphate. 1-Phosphatidyl-1D-myo-inositol 3,5-bisphosphate + H2O <=> 1-Phosphatidyl-1D-myo-inositol 5-phosphate + Orthophosphate (R10928, EC 3.1.3.95). Catalysed by myotubularin-related protein 6/7/8: NCAS0H00430 (NCAS_0H00430).
Phosphatidylinositol-3,4,5-trisphosphate => 1-Phosphatidyl-D-myo-inositol 4,5-bisphosphate. Phosphatidylinositol-3,4,5-trisphosphate + H2O <=> 1-Phosphatidyl-D-myo-inositol 4,5-bisphosphate + Orthophosphate (R04513, EC 3.1.3.67). Catalysed by phosphatidylinositol-3,4,5-trisphosphate 3-phosphatase and dual-specificity protein phosphatase PTEN: NCAS0G02390.
Phosphatidylinositol-3,4,5-trisphosphate => 1-Phosphatidyl-1D-myo-inositol 3,4-bisphosphate. Phosphatidylinositol-3,4,5-trisphosphate + H2O <=> 1-Phosphatidyl-1D-myo-inositol 3,4-bisphosphate + Orthophosphate (R09827, EC 3.1.3.36). Catalysed by synaptojanin: NCAS0A13120, NCAS0B06910, NCAS0G02600.
1-Phosphatidyl-1D-myo-inositol 4-phosphate => 1,2-Diacyl-sn-glycerol + 1D-myo-Inositol 1,4-bisphosphate. 1-Phosphatidyl-1D-myo-inositol 4-phosphate + H2O <=> 1D-myo-Inositol 1,4-bisphosphate + 1,2-Diacyl-sn-glycerol (R10952, EC 3.1.4.11). Catalysed by phosphatidylinositol phospholipase C, delta: NCAS0D02230.
1-Phosphatidyl-1D-myo-inositol 4-phosphate => 1-Phosphatidyl-D-myo-inositol. 1-Phosphatidyl-1D-myo-inositol 4-phosphate + H2O <=> 1-Phosphatidyl-D-myo-inositol + Orthophosphate (R11680, EC 3.1.3.-). Catalysed by phosphatidylinositol 4-phosphatase: NCAS0A12400 (NCAS_0A12400), NCAS0G03570 (NCAS_0G03570).
1-Phosphatidyl-D-myo-inositol => 1-Phosphatidyl-1D-myo-inositol 5-phosphate. ATP + 1-Phosphatidyl-D-myo-inositol <=> ADP + 1-Phosphatidyl-1D-myo-inositol 5-phosphate (R10951, EC 2.7.1.150). Catalysed by 1-phosphatidylinositol-3-phosphate 5-kinase: NCAS0D00550.

Name of this pathway: Phosphatidylinositol signaling system - Naumovozyma castellii
KEGG pathway ncs04070
Class: Environmental Information Processing > Signal transduction
